A KEGG organism pathway
Organism: Mycoplasma cavipharyngis (Prokaryotes > Bacteria > Mycoplasmatota > Mycoplasmoides)
Derived from the reference map by orthology, which does not show that the pathway is active here.

[Genes]
* MCAV_03380: Protein translocase subunit SecY [K03076]
* MCAV_06260: Protein translocase SecG subunit [K03075]
* MCAV_08220: Membrane protein insertase YidC [K03217]
* MCAV_07220: Protein translocase subunit SecA [K03070; EC 7.4.2.8]
* MCAV_04870: Signal recognition particle protein Ffh [K03106; EC 3.6.5.4]
* MCAV_01110: Signal recognition particle sRNA small type [K01983]
* MCAV_01640: Signal recognition particle receptor FtsY [K03110]
* MCAV_07840: Signal peptidase II [K03101; EC 3.4.23.36]

Name of this pathway: Protein export - Mycoplasma cavipharyngis
KEGG pathway mcag03060
Class: Genetic Information Processing > Folding, sorting and degradation
